Lipid metabolism > glycerolipid metabolism > glycerolipid degradation > glycerol metabolism > glycerol-3-phosphatase
Manihot esculenta, MapMan bin assignment (MapMan store resource 540)

Identifier: 5.2.10.3.1
Parent bin: Lipid metabolism > glycerolipid metabolism > glycerolipid degradation > glycerol metabolism

Genes assigned to this bin (1):
- LOC110630708 ((DL)-glycerol-3-phosphatase 2)
